Target: Pltp
Organism: Rattus norvegicus (translated from human by orthology)
Evidence: text mining, prediction, high-throughput screens or automatic expansion of pathway diagrams; not curated as such by hand
Identifier: E9PSP1

Text-mined or predicted regulation:
Nr1h3 induces transcription of Pltp [ExTRI, TFactS, DoRothEA confidence D; PMID 12177004, 12612088, 19258656]
Nr1h2 (Oxysterols receptor LXR-beta) induces transcription of Pltp [ExTRI, TFactS, DoRothEA confidence D; PMID 12612088, 19258656]
A6HQV2 induces transcription of Pltp [TFactS, DoRothEA confidence D; PMID 18924150]
Nr0b2 (Nuclear receptor subfamily 0 group B member 2) induces transcription of Pltp [ExTRI; PMID 22683342]
Transcription factors without a cited paper, each regulates transcription of Pltp: Fos, Hnf4a, Prdm14 [PAZAR, DoRothEA confidence D]; Jun [ENCODE-proximal]; Mitf [HOCOMOCO, PAZAR, DoRothEA confidence C]